Organism: Arthrobacter livingstonensis. Proteins placed by automatic annotation (unreviewed entries).

Member: trehalose-phosphatase (EC 3.1.3.12). Genes: otsB (CVV68_16350, A0A2V5LH97)
  alpha,alpha-trehalose 6-phosphate + H2O = alpha,alpha-trehalose + phosphate [RHEA:23420]
Other members. Genes: treZ (CVV68_09595, A0A2V5L830)

Pathway: trehalose biosynthesis (glycan biosynthesis) in Arthrobacter livingstonensis.
